Organism: Homo sapiens

Components:
1. NME4 (Nucleoside diphosphate kinase D, mitochondrial, UniProt O00746)
2. CD79A (B-cell antigen receptor complex-associated protein alpha chain, UniProt P11912)
3. CBS (Cystathionine beta-synthase, UniProt P35520)
4. SLC10A7 (Sodium/bile acid cotransporter 7, UniProt Q0GE19)
5. SLC27A1 (Long-chain fatty acid transport protein 1, UniProt Q6PCB7)
6. PEX16 (Peroxisomal membrane protein PEX16, UniProt Q9Y5Y5)

hu.MAP: huMAP3_06478.1
Evidence: machine learning method evidence used in automatic assertion (ECO:0008004)

Complex: Predicted complex CBS-CD79A-NME4-PEX16 and others
Complex Portal accession: CPX-25005